BnaC05g00370D targets
Brassica napus, PlantRegMap

Method: promoter motif matches that lie in conserved elements or pass the FunTFBS conservation filter

Targets with a functional binding site (FunTFBS) (49):
BnaA09g36360D, BnaC08g15200D, BnaC01g19170D, BnaA05g24260D, BnaC08g27940D, BnaC04g36180D, BnaC04g54990D, BnaC05g37770D, BnaA04g14730D, BnaA08g28250D, BnaC08g08560D, BnaC09g02410D, BnaC01g18910D, BnaA05g29160D, BnaC03g04210D, BnaA03g04330D, BnaC03g05870D, BnaA09g27440D, BnaA09g27230D, BnaCnng24390D, BnaC05g47110D, BnaC01g12570D, BnaA01g11070D, BnaA08g06610D, BnaC08g44820D,
BnaCnng57000D, BnaCnng14370D, BnaC08g15190D, BnaC06g27560D, BnaA09g03000D, BnaC02g18370D, BnaA01g16080D, BnaAnng07040D, BnaA07g09530D, BnaA03g04480D, BnaA09g00790D, BnaA03g39970D, BnaC01g19180D, BnaA05g24090D, BnaCnng46030D, BnaC07g15950D, BnaC09g20280D, BnaC06g07700D, BnaCnng76780D, BnaC09g34550D, BnaA10g09480D, BnaA02g30130D, BnaC07g00940D, BnaA01g16090D
